# Galactose metabolism - Staphylococcus parequorum
KEGG pathway spak00052
Organism: Staphylococcus parequorum (Prokaryotes > Bacteria > Bacilli > Staphylococcus)
The steps and any description are KEGG's general ones. This genome's genes are matched to them by orthology.
Only part of this genome's gene assignments is listed here.
Class: Metabolism > Carbohydrate metabolism

[Reactions]
- UDP-alpha-D-galactose <=> UDP-glucose. UDP-glucose <=> UDP-alpha-D-galactose (R00291, EC 5.1.3.2). Catalysed by UDP-glucose 4-epimerase: galE (AAA453_05245).
- D-Tagatose 6-phosphate <=> D-Tagatose 1,6-bisphosphate. D-Tagatose 6-phosphate + ATP <=> D-Tagatose 1,6-bisphosphate + ADP (R03236, EC 2.7.1.11). Catalysed by 6-phosphofructokinase 1: pfkA (AAA453_07665).
- D-Tagatose 6-phosphate <=> D-Tagatose 1,6-bisphosphate. CTP + D-Tagatose 6-phosphate <=> CDP + D-Tagatose 1,6-bisphosphate (R03237, EC 2.7.1.11). Catalysed by 6-phosphofructokinase 1: pfkA.
- D-Tagatose 6-phosphate <=> D-Tagatose 1,6-bisphosphate. UTP + D-Tagatose 6-phosphate <=> UDP + D-Tagatose 1,6-bisphosphate (R03238, EC 2.7.1.11). Catalysed by 6-phosphofructokinase 1: pfkA.
- D-Tagatose 6-phosphate <=> D-Tagatose 1,6-bisphosphate. ITP + D-Tagatose 6-phosphate <=> IDP + D-Tagatose 1,6-bisphosphate (R03239, EC 2.7.1.11). Catalysed by 6-phosphofructokinase 1: pfkA.
